spermidine hydroxycinnamic acid conjugates biosynthesis

Organism: Triticum urartu
Source: WheataCyc enzyme list, placed on PMN pathways by enzyme name (computationally predicted pathway/genome database)

Reaction steps:
1. 3 (E)-4-coumaroyl-CoA + spermidine => 3 H+ + tricoumaroyl spermidine + 3 coenzyme A (EC 2.3.1.M34; RXN-11257)
   enzyme: spermidine:4-coumaroyl-CoA N-acyltransferase, encoded by TuG1812G0200000070.01
2. tricoumaroyl spermidine + 3 reduced two electron carrier + 3 dioxygen => tricaffeoyl spermidine + 3 oxidized electron carrier + 3 H2O (EC 1.14.99; RXN-11260)
   no enzyme is linked to this step in the database
3. 3 (E)-caffeoyl-CoA + spermidine => 3 H+ + 3 coenzyme A + tricaffeoyl spermidine (EC 2.3.1.M34; RXN-11258)
   enzyme: spermidine:caffeoyl-CoA N-acyltransferase, encoded by TuG1812G0200000070.01
4. 3 S-adenosyl-L-methionine + tricaffeoyl spermidine => 3 H+ + triferuloyl spermidine + 3 S-adenosyl-L-homocysteine (EC 2.1.1; RXN-11261)
   no enzyme is linked to this step in the database
   follows step 2
5. 3 feruloyl-CoA + spermidine => 3 H+ + 3 coenzyme A + triferuloyl spermidine (EC 2.3.1.M34; RXN-11259)
   enzyme: spermidine:feruloyl-CoA N-acyltransferase, encoded by TuG1812G0200000070.01
6. triferuloyl spermidine + 3 dioxygen + 3 reduced two electron carrier => trihydroxyferuloyl spermidine + 3 H2O + 3 oxidized electron carrier (EC 1.14.99; RXN-11262)
   no enzyme is linked to this step in the database
   follows step 4
7. S-adenosyl-L-methionine + trihydroxyferuloyl spermidine => H+ + dihydroxyferuloyl-sinapoyl spermidine + S-adenosyl-L-homocysteine (EC 2.1.1; RXN-11263)
   no enzyme is linked to this step in the database

Genes (1): TuG1812G0200000070.01

Identifier: PWY-6442
Synonyms: spermidine phenylpropanoid conjugates biosynthesis; polyamine conjugates biosynthesis
Pathway class: Nitrogen-Containing Secondary Compound Biosynthesis
Evidence in the reference record: experimental
References: PMID 19077165, 19762055

Summary (from the reference record of this pathway):
Polyamine hydroxycinnamic acid conjugates (polyamine phenylpropanoid conjugates) belong to the larger group of hydroxycinnamic acid amides. Polyamine conjugates have been identified in flowers of many plant species. Their exact role has not been proved. They may offer pollen grains protection against environmental stresses such as UV irradiation as well as pathogen attack. The accumulation of polyamine conjugates in pollen has also been associated with fertility. Dihydroxyferuloyl-sinapoyl spermidine is the predominant polyamine conjugate found in Arabidopsis flowers buds [PMID 19077165]. The biosynthetic pathway leading to this spermidine conjugate has only been proposed recently. Biochemical and genetic data demonstrated the involvement of a spermidine hydroxycinnamoyl transferase (SHT), an O-methyltransferase (TSM1), and a cytochrome P450 monooxygenase (CYP98A8). Similar gene expression profiles were found for SHT, TSM1 and CYP98A8.
